L-alanine degradation via dehydrogenase pathway in Cryobacterium melibiosiphilum

Class: Amino-acid degradation. Proteins placed by automatic annotation (unreviewed entries).

Sub-pathway: NH(3) and pyruvate from L-alanine
Step 1 of 1: alanine dehydrogenase (EC 1.4.1.1). Genes: ald (D6T64_08560, A0A3A5MJF8), ald (D6T64_03360, A0A3A5MNL9)
  L-alanine + NAD(+) + H2O = pyruvate + NH4(+) + NADH + H(+) [RHEA:18405]
